Pathway: beta-Lactam resistance - Olleya aquimaris
KEGG pathway oaq01501
Organism: Olleya aquimaris (Prokaryotes > Bacteria > Bacteroidota > Olleya)
Projected from a reference pathway through KEGG orthologs, so not all of it need apply to this organism.
Class: Human Diseases > Drug resistance: antimicrobial

[Interactions and regulation (reference wiring, genes placed by orthology)]
- DZC78_01020 [nagZ] indirectly inhibits DZC78_06370 [blaI]/DZC78_08445 [blaI].
- beta-Lactam antibiotics inhibits DZC78_10760 [mrcA], mrdA, DZC78_12500 [ftsI] and the complex of DZC78_03795 [acrB]/DZC78_09335 [acrB] + DZC78_03800 [acrA]/DZC78_09340 [acrA] + DZC78_03805 [tolC] group (DZC78_03805 [tolC], DZC78_08060 [tolC], DZC78_12070 [tolC], DZC78_13220 [tolC], DZC78_09330 [oprM]).
- beta-Lactam antibiotics activates DZC78_06375 [blaR1]/DZC78_08450 [blaR1].
- DZC78_06375 [blaR1]/DZC78_08450 [blaR1] inhibits DZC78_06370 [blaI]/DZC78_08445 [blaI].
- DZC78_12975 [acrR] represses expression of DZC78_03800 [acrA]/DZC78_09340 [acrA], DZC78_03795 [acrB]/DZC78_09335 [acrB] and DZC78_09330 [oprM].

[Genes]
- DZC78_01020: beta-N-acetylglucosaminidase [K01207; EC 3.2.1.52]
- DZC78_06375: hypothetical protein [K02172]
- DZC78_08450: hypothetical protein [K02172]
- DZC78_06370: BlaI/MecI/CopY family transcriptional regulator [K02171]
- DZC78_08445: BlaI/MecI/CopY family transcriptional regulator [K02171]
- DZC78_12975: TetR/AcrR family transcriptional regulator [K18136]
- DZC78_03800: efflux RND transporter periplasmic adaptor subunit [K03585]
- DZC78_09340: efflux RND transporter periplasmic adaptor subunit [K03585]
- DZC78_03795: efflux RND transporter permease subunit [K18138]
- DZC78_09335: efflux RND transporter permease subunit [K18138]
- DZC78_09330: efflux transporter outer membrane subunit [K18139]
- DZC78_03805: TolC family protein [K12340]
- DZC78_08060: TolC family protein [K12340]
- DZC78_12070: TolC family protein [K12340]
- DZC78_13220: TolC family protein [K12340]
- DZC78_10760: penicillin-binding protein [K05366; EC 2.4.99.28, 3.4.16.4]
- mrdA (DZC78_13085): penicillin-binding protein 2 [K05515; EC 3.4.16.4]
- DZC78_12500: PASTA domain-containing protein [K03587; EC 3.4.16.4]
